Organism: Marchantia polymorpha
Source: MapMan bin assignment (PLAZA 5.0)

Genes assigned to this bin (1):
- Mapoly0005s0273

MapMan bin: Protein modification > phosphorylation > TKL protein kinase superfamily > receptor-like protein kinase (RLCK-VI)
Identifier: 18.4.1.36
Parent bin: Protein modification > phosphorylation > TKL protein kinase superfamily
